Pathway: Biotin metabolism - Paracoccus aerodenitrificans
KEGG pathway paez00780
Organism: Paracoccus aerodenitrificans (Prokaryotes > Bacteria > Alphaproteobacteria > Paracoccus)
Derived from the reference map by orthology, which does not show that the pathway is active here.
Class: Metabolism > Metabolism of cofactors and vitamins

Pimeloyl-ACP biosynthesis, BioC-BioH pathway, malonyl-ACP => pimeloyl-ACP (module M00572, partly present):
1) Malonyl-[acyl-carrier protein] => Malonyl-[acp] methyl ester. Reaction R09543. No gene is listed for this step.
2) Malonyl-[acp] methyl ester => 3-Ketoglutaryl-[acp] methyl ester. Malonyl-[acp] methyl ester + Malonyl-[acyl-carrier protein] <=> 3-Ketoglutaryl-[acp] methyl ester + CO2 + Acyl-carrier protein (R10115, EC 2.3.1.179, 2.3.1.41). Catalysed by 3-oxoacyl-[acyl-carrier-protein] synthase I: fabB (PAE61_06150); 3-oxoacyl-[acyl-carrier-protein] synthase II: fabF (PAE61_07915).
3) 3-Ketoglutaryl-[acp] methyl ester => 3-Hydroxyglutaryl-[acp] methyl ester. 3-Ketoglutaryl-[acp] methyl ester + NADPH + H+ <=> 3-Hydroxyglutaryl-[acp] methyl ester + NADP+ (R10116, EC 1.1.1.100). Catalysed by 3-oxoacyl-[acyl-carrier protein] reductase: PAE61_10270, fabG (PAE61_11095), PAE61_16340.
4) 3-Hydroxyglutaryl-[acp] methyl ester => Enoylglutaryl-[acp] methyl ester. 3-Hydroxyglutaryl-[acp] methyl ester <=> Enoylglutaryl-[acp] methyl ester + H2O (R10117, EC 4.2.1.59). Catalysed by 3-hydroxyacyl-[acyl-carrier-protein] dehydratase: fabZ (PAE61_08465).
5) Enoylglutaryl-[acp] methyl ester => Glutaryl-[acp] methyl ester. Enoylglutaryl-[acp] methyl ester + NADPH + H+ <=> Glutaryl-[acp] methyl ester + NADP+ (R10118, EC 1.3.1.10). Catalysed by enoyl-[acyl-carrier protein] reductase I: fabI (PAE61_00725), PAE61_06145, fabI (PAE61_11760).
6) Glutaryl-[acp] methyl ester => 3-Ketopimeloyl-[acp] methyl ester. Glutaryl-[acp] methyl ester + Malonyl-[acyl-carrier protein] <=> 3-Ketopimeloyl-[acp] methyl ester + CO2 + Acyl-carrier protein (R10119, EC 2.3.1.179, 2.3.1.41). Catalysed by 3-oxoacyl-[acyl-carrier-protein] synthase I: fabB; 3-oxoacyl-[acyl-carrier-protein] synthase II: fabF.
7) 3-Ketopimeloyl-[acp] methyl ester => 3-Hydroxypimeloyl-[acp] methyl ester. 3-Ketopimeloyl-[acp] methyl ester + NADPH + H+ <=> 3-Hydroxypimeloyl-[acp] methyl ester + NADP+ (R10120, EC 1.1.1.100). Catalysed by 3-oxoacyl-[acyl-carrier protein] reductase: PAE61_10270, fabG, PAE61_16340.
8) 3-Hydroxypimeloyl-[acp] methyl ester => Enoylpimeloyl-[acp] methyl ester. 3-Hydroxypimeloyl-[acp] methyl ester <=> Enoylpimeloyl-[acp] methyl ester + H2O (R10121, EC 4.2.1.59). Catalysed by 3-hydroxyacyl-[acyl-carrier-protein] dehydratase: fabZ.
9) Enoylpimeloyl-[acp] methyl ester => Pimeloyl-[acyl-carrier protein] methyl ester. Enoylpimeloyl-[acp] methyl ester + NADPH + H+ <=> Pimeloyl-[acyl-carrier protein] methyl ester + NADP+ (R10122, EC 1.3.1.10). Catalysed by enoyl-[acyl-carrier protein] reductase I: fabI, PAE61_06145.
10) Pimeloyl-[acyl-carrier protein] methyl ester => Pimeloyl-[acyl-carrier protein]. Reaction R09725. No gene is listed for this step.

Further reactions:
  Biotin => Biotinyl-5'-AMP. ATP + Biotin <=> Diphosphate + Biotinyl-5'-AMP (R01074, EC 6.3.4.15). Catalysed by BirA family transcriptional regulator, biotin operon repressor / biotin---[acetyl-CoA-carboxylase] ligase: PAE61_12495.
  Biotinyl-5'-AMP => Holo-[carboxylase]. Biotinyl-5'-AMP + Apo-[carboxylase] <=> AMP + Holo-[carboxylase] (R05145, EC 6.3.4.15). Catalysed by BirA family transcriptional regulator, biotin operon repressor / biotin---[acetyl-CoA-carboxylase] ligase: PAE61_12495.
